MapMan bin: Protein homeostasis > ubiquitin-proteasome system > ubiquitin-fold protein conjugation > HUB conjugation > ubiquitin-fold protein (HUB)
Species: Manihot esculenta
Database: MapMan bin assignment (MapMan store resource 540)
Identifier: 19.2.2.4.1
Parent bin: Protein homeostasis > ubiquitin-proteasome system > ubiquitin-fold protein conjugation > HUB conjugation

Genes assigned to this bin (3):
- LOC110621743 (ubiquitin-like protein 5)
- LOC110623717 (ubiquitin-like protein 5)
- LOC122725079 (ubiquitin-like protein 5)
